One subsystem of 16bestgem Saccharina latissima FEMALE, a genome-scale metabolic model of Saccharina latissima: 6 reactions and 7 genes.

1. RXN-11409
   GTP + 2 hydroxyl radical → 8-oxo-GTP + H2O  (cytosol)

2. 8-oxo-7,8-dihydroguanosine triphosphate pyrophosphatase
   8-oxo-GTP + H2O → 8-oxo-GDP + phosphate + H+  (cytosol)
   Genes: (S_latissima_F_contig3130_9576_1) or (S_latissima_F_contig1126_1052_1) or (S_latissima_F_contig347_10237_1)

3. 8-oxo-dGDP phosphatase
   8-oxo-GDP + H2O → 8-oxo-GMP + phosphate + H+  (cytosol)
   Genes: (S_latissima_F_contig1006_67_1 and S_latissima_F_contig1006_68_1) or (S_latissima_F_contig789_15768_1) or (S_latissima_F_contig664_14403_1)

4. RXN-11410
   dGTP + 2 hydroxyl radical → 8-oxo-dGTP + H2O  (cytosol)

5. 8-oxo-7,8-dihydroguanosine triphosphate pyrophosphatase
   8-oxo-dGTP + H2O → 8-oxo-dGDP + phosphate + H+  (cytosol)
   Genes: (S_latissima_F_contig3130_9576_1) or (S_latissima_F_contig1126_1052_1) or (S_latissima_F_contig347_10237_1)

6. 8-oxo-dGDP phosphatase
   8-oxo-dGDP + H2O → 8-oxo-dGMP + phosphate + H+  (cytosol)
   Genes: (S_latissima_F_contig664_14403_1) or (S_latissima_F_contig789_15768_1) or (S_latissima_F_contig1006_67_1 and S_latissima_F_contig1006_68_1)

Genes: S_latissima_F_contig664_14403_1, S_latissima_F_contig789_15768_1, S_latissima_F_contig1006_67_1, S_latissima_F_contig1006_68_1, S_latissima_F_contig3130_9576_1, S_latissima_F_contig1126_1052_1, S_latissima_F_contig347_10237_1

Subsystem: 8-oxo-(d)GTP detoxification II